# CD101
Organism: Homo sapiens
Evidence: text mining, prediction, high-throughput screens or automatic expansion of pathway diagrams; not curated as such by hand
Identifier: Q93033
Protein name: Immunoglobulin superfamily member 2

Text-mined or predicted regulation:
- Transcription factors without a cited paper, each regulates transcription of CD101: CEBPA, EGR1, ESR1, GATA2, GATA3, MITF, TFAP2C [PAZAR, DoRothEA confidence D]; FOXA1 [HOCOMOCO, PAZAR, DoRothEA confidence C]